L-isoleucine biosynthesis in Lactobacillus amylolyticus DSM 11664

Class: Amino-acid biosynthesis. Proteins placed by automatic annotation (unreviewed entries).

Sub-pathway: L-isoleucine from 2-oxobutanoate
Step 4 of 4: branched-chain-amino-acid transaminase (EC 2.6.1.42). Genes: ilvE (HMPREF0493_0191, D4YRR3)
  L-isoleucine + 2-oxoglutarate = (S)-3-methyl-2-oxopentanoate + L-glutamate [RHEA:24801]
  L-leucine + 2-oxoglutarate = 4-methyl-2-oxopentanoate + L-glutamate [RHEA:18321]
  L-valine + 2-oxoglutarate = 3-methyl-2-oxobutanoate + L-glutamate [RHEA:24813]
